Pathway: Phenylalanine, tyrosine and tryptophan biosynthesis - 'Nostoc azollae' 0708
KEGG pathway naz00400
Organism: 'Nostoc azollae' 0708 (Prokaryotes > Bacteria > Cyanobacteriota > Trichormus)
Genes are placed on KEGG's reference pathway by orthology. The organism may not use every step.
Only part of this genome's gene assignments is listed here.
Class: Metabolism > Amino acid metabolism

[Tryptophan biosynthesis, chorismate => tryptophan (module M00023, complete in this genome)]
1) Chorismate => Anthranilate. Chorismate + Ammonia <=> Anthranilate + Pyruvate + H2O (R00985, EC 4.1.3.27). Catalysed by anthranilate synthase component I: Aazo_3594; anthranilate synthase component II: Aazo_4993. Alternatively: Chorismate + L-Glutamine <=> Anthranilate + Pyruvate + L-Glutamate (R00986, EC 4.1.3.27). Catalysed by anthranilate synthase component I: Aazo_3594; anthranilate synthase component II: Aazo_4993.
2) Anthranilate <=> N-(5-Phospho-D-ribosyl)anthranilate. N-(5-Phospho-D-ribosyl)anthranilate + Diphosphate <=> Anthranilate + 5-Phospho-alpha-D-ribose 1-diphosphate (R01073, EC 2.4.2.18). Catalysed by anthranilate phosphoribosyltransferase: Aazo_2279.
3) N-(5-Phospho-D-ribosyl)anthranilate <=> 1-(2-Carboxyphenylamino)-1-deoxy-D-ribulose 5-phosphate (R03509, EC 5.3.1.24). Catalysed by phosphoribosylanthranilate isomerase: Aazo_3378.
4) 1-(2-Carboxyphenylamino)-1-deoxy-D-ribulose 5-phosphate <=> Indoleglycerol phosphate. Reaction R03508.
5) Indoleglycerol phosphate <=> L-Tryptophan. L-Serine + Indoleglycerol phosphate <=> L-Tryptophan + D-Glyceraldehyde 3-phosphate + H2O (R02722, EC 4.2.1.20). Catalysed by tryptophan synthase alpha chain: Aazo_4942; tryptophan synthase beta chain: Aazo_2511.

[Shikimate pathway, phosphoenolpyruvate + erythrose-4P => chorismate (module M00022, partly present)]
1) Phosphoenolpyruvate + D-Erythrose 4-phosphate => 2-Dehydro-3-deoxy-D-arabino-heptonate 7-phosphate. Phosphoenolpyruvate + D-Erythrose 4-phosphate + H2O <=> 2-Dehydro-3-deoxy-D-arabino-heptonate 7-phosphate + Orthophosphate (R01826, EC 2.5.1.54). Catalysed by 3-deoxy-7-phosphoheptulonate synthase: Aazo_0491; 3-deoxy-7-phosphoheptulonate synthase: Aazo_3904.
2) 2-Dehydro-3-deoxy-D-arabino-heptonate 7-phosphate => 3-Dehydroquinate. 2-Dehydro-3-deoxy-D-arabino-heptonate 7-phosphate <=> 3-Dehydroquinate + Orthophosphate (R03083, EC 4.2.3.4). Catalysed by 3-dehydroquinate synthase: Aazo_5179.
3) 3-Dehydroquinate <=> 3-Dehydroshikimate. 3-Dehydroquinate <=> 3-Dehydroshikimate + H2O (R03084, EC 4.2.1.10). Catalysed by 3-dehydroquinate dehydratase II: Aazo_2190.
4) 3-Dehydroshikimate <=> Shikimate. Reaction R02413.
5) Shikimate => Shikimate 3-phosphate. ATP + Shikimate <=> ADP + Shikimate 3-phosphate (R02412, EC 2.7.1.71). Catalysed by shikimate kinase: Aazo_1855.
6) Shikimate 3-phosphate <=> 5-O-(1-Carboxyvinyl)-3-phosphoshikimate. Phosphoenolpyruvate + Shikimate 3-phosphate <=> Orthophosphate + 5-O-(1-Carboxyvinyl)-3-phosphoshikimate (R03460, EC 2.5.1.19). Catalysed by 3-phosphoshikimate 1-carboxyvinyltransferase: Aazo_5007.
7) 5-O-(1-Carboxyvinyl)-3-phosphoshikimate => Chorismate. 5-O-(1-Carboxyvinyl)-3-phosphoshikimate <=> Chorismate + Orthophosphate (R01714, EC 4.2.3.5). Catalysed by chorismate synthase: Aazo_0835.

[Phenylalanine biosynthesis, chorismate => phenylpyruvate => phenylalanine (module M00024, partly present)]
1) Chorismate <=> Prephenate (R01715, EC 5.4.99.5). Catalysed by chorismate mutase: Aazo_1764; chorismate mutase: Aazo_2254.
2) Prephenate => Phenylpyruvate. Prephenate <=> Phenylpyruvate + H2O + CO2 (R01373, EC 4.2.1.51). Catalysed by prephenate dehydratase: Aazo_0665.
3) Phenylpyruvate <=> L-Phenylalanine. L-Phenylalanine + 2-Oxoglutarate <=> Phenylpyruvate + L-Glutamate (R00694, EC 2.6.1.1, 2.6.1.9). Catalysed by aspartate aminotransferase: Aazo_5177; histidinol-phosphate aminotransferase: Aazo_2341.

[Further reactions]
  3-(4-Hydroxyphenyl)pyruvate <=> L-Tyrosine. L-Tyrosine + 2-Oxoglutarate <=> 3-(4-Hydroxyphenyl)pyruvate + L-Glutamate (R00734, EC 2.6.1.1, 2.6.1.9). Catalysed by aspartate aminotransferase: Aazo_5177; histidinol-phosphate aminotransferase: Aazo_2341.
  L-Arogenate => L-Tyrosine. L-Arogenate + NADP+ <=> L-Tyrosine + CO2 + NADPH + H+ (R00733, EC 1.3.1.78). Catalysed by arogenate dehydrogenase (NADP+): Aazo_3900.
  L-Arogenate => L-Phenylalanine. L-Arogenate <=> L-Phenylalanine + H2O + CO2 (R00691, EC 4.2.1.51). Catalysed by prephenate dehydratase: Aazo_0665.
  Indoleglycerol phosphate <=> Indole. Indoleglycerol phosphate <=> Indole + D-Glyceraldehyde 3-phosphate (R02340, EC 4.2.1.20). Catalysed by tryptophan synthase alpha chain: Aazo_4942; tryptophan synthase beta chain: Aazo_2511.
  Indole => L-Tryptophan. L-Serine + Indole <=> L-Tryptophan + H2O (R00674, EC 4.2.1.20). Catalysed by tryptophan synthase alpha chain: Aazo_4942; tryptophan synthase beta chain: Aazo_2511.

[Modules complete in this genome]
  Tryptophan biosynthesis, chorismate => tryptophan (M00023)
